A KEGG organism pathway
Organism: Sinorhizobium medicae (Prokaryotes > Bacteria > Alphaproteobacteria > Sinorhizobium)
Derived from the reference map by orthology, which does not show that the pathway is active here.

## Reactions
  Bromoxynil => 3,5-Dibromo-4-hydroxybenzamide. Bromoxynil + H2O <=> 3,5-Dibromo-4-hydroxybenzamide (R07780, EC 4.2.1.84). Catalysed by nitrile hydratase subunit alpha: Smed_2001; nitrile hydratase subunit beta: Smed_2000.
  5-Fluoromuconolactone => 2-Maleylacetate. 5-Fluoromuconolactone + H2O <=> 2-Maleylacetate + Hydrofluoric acid (R08120, EC 3.1.1.45). Catalysed by carboxymethylenebutenolidase: Smed_0381.
  4-Fluoromuconolactone => 2-Maleylacetate. 4-Fluoromuconolactone + H2O <=> 2-Maleylacetate + Hydrofluoric acid (R08121, EC 3.1.1.45). Catalysed by carboxymethylenebutenolidase: Smed_0381.

This pathway is Fluorobenzoate degradation - Sinorhizobium medicae.
KEGG pathway smd00364
Class: Metabolism > Xenobiotics biodegradation and metabolism
